Organism: Trifolium pratense
Source: MapMan bin assignment (PLAZA 5.0)

SYP1-group component (10):
TPR.G2376, TPR.G25910, TPR.G2788, TPR.G2816, TPR.G31288, TPR.G32402, TPR.G36774, TPR.G4177, TPR.G9145, TPR.G9149

SYP2-group component (3):
TPR.G3337 TPR.G8084 TPR.G31660

SYP3-group component (3):
TPR.G12410, TPR.G33100, TPR.G12393

SYP4-group component (2):
TPR.G9608, TPR.G14950

SYP8-group component (1):
TPR.G27934

MapMan bin: Vesicle trafficking > post-Golgi trafficking > target membrane fusion > membrane fusion complexes > Qa-type SNARE components
Identifier: 22.3.5.1.1
Parent bin: Vesicle trafficking > post-Golgi trafficking > target membrane fusion > membrane fusion complexes
Child terms with annotated genes: Vesicle trafficking > post-Golgi trafficking > target membrane fusion > membrane fusion complexes > Qa-type SNARE components > SYP1-group component (10); Vesicle trafficking > post-Golgi trafficking > target membrane fusion > membrane fusion complexes > Qa-type SNARE components > SYP2-group component (3); Vesicle trafficking > post-Golgi trafficking > target membrane fusion > membrane fusion complexes > Qa-type SNARE components > SYP3-group component (3); Vesicle trafficking > post-Golgi trafficking > target membrane fusion > membrane fusion complexes > Qa-type SNARE components > SYP4-group component (2); Vesicle trafficking > post-Golgi trafficking > target membrane fusion > membrane fusion complexes > Qa-type SNARE components > SYP8-group component (1)
